# Protein biosynthesis > organelle machinery > plastidial ribosome > small ribosomal subunit proteome

Organism: Solanum lycopersicum
Source: MapMan bin assignment (PLAZA 5.0)

Protein biosynthesis > organelle machinery > plastidial ribosome > small ribosomal subunit proteome > component psRPS1 (2):
- LOC101245144 (30S ribosomal protein S1)
- LOC101247851 (small ribosomal subunit protein bS1c)

Protein biosynthesis > organelle machinery > plastidial ribosome > small ribosomal subunit proteome > component psRPS10 (1):
LOC101248722

Protein biosynthesis > organelle machinery > plastidial ribosome > small ribosomal subunit proteome > component psRPS11 (4):
Solyc00g500030.1, Solyc00g500156.1, Solyc09g050063.1, Solyc00g500075.1

Protein biosynthesis > organelle machinery > plastidial ribosome > small ribosomal subunit proteome > component psRPS13 or mtRPS13 (2):
LOC101260136, Solyc00g500351.1

Protein biosynthesis > organelle machinery > plastidial ribosome > small ribosomal subunit proteome > component psRPS14 (3):
Solyc00g500055.1, Solyc00g500137.1, Solyc00g500207.1

Protein biosynthesis > organelle machinery > plastidial ribosome > small ribosomal subunit proteome > component psRPS17 (1):
- Solyc03g120630.4

Protein biosynthesis > organelle machinery > plastidial ribosome > small ribosomal subunit proteome > component psRPS18 (2):
Solyc00g500022.1 Solyc01g017085.1

Protein biosynthesis > organelle machinery > plastidial ribosome > small ribosomal subunit proteome > component psRPS2 (6):
Solyc00g500051.1, Solyc00g500134.1, Solyc00g500204.1, Solyc00g500291.1, Solyc00g500320.1, Solyc01g017530.1

Protein biosynthesis > organelle machinery > plastidial ribosome > small ribosomal subunit proteome > component psRPS20 (1):
LOC101261139

Protein biosynthesis > organelle machinery > plastidial ribosome > small ribosomal subunit proteome > component psRPS21 or mtRPS21 (2):
LOC101248838, LOC101245346

Protein biosynthesis > organelle machinery > plastidial ribosome > small ribosomal subunit proteome > component psPSRP3 (2):
LOC101255964, LOC101258952

Protein biosynthesis > organelle machinery > plastidial ribosome > small ribosomal subunit proteome > component psPSRP4 (1):
LOC101254999

Protein biosynthesis > organelle machinery > plastidial ribosome > small ribosomal subunit proteome > component psRPS3 (1):
- Solyc00g500034.1

Protein biosynthesis > organelle machinery > plastidial ribosome > small ribosomal subunit proteome > component psRPS4 (5):
Solyc00g500060.1, Solyc00g500143.1, Solyc00g500212.1, Solyc09g015310.3, Solyc09g015330.2

Protein biosynthesis > organelle machinery > plastidial ribosome > small ribosomal subunit proteome > component psRPS5 (1):
LOC101255358

Protein biosynthesis > organelle machinery > plastidial ribosome > small ribosomal subunit proteome > component psRPS6 (1):
LOC101249844

Protein biosynthesis > organelle machinery > plastidial ribosome > small ribosomal subunit proteome > component psRPS8 (2):
Solyc00g500031.1, Solyc00g500076.1

Protein biosynthesis > organelle machinery > plastidial ribosome > small ribosomal subunit proteome > component psRPS9 (1):
Solyc04g079790.3

Identifier: 17.7.2.2
Parent bin: Protein biosynthesis > organelle machinery > plastidial ribosome
Child terms with annotated genes: Protein biosynthesis > organelle machinery > plastidial ribosome > small ribosomal subunit proteome > component psRPS1 (2); Protein biosynthesis > organelle machinery > plastidial ribosome > small ribosomal subunit proteome > component psRPS10 (1); Protein biosynthesis > organelle machinery > plastidial ribosome > small ribosomal subunit proteome > component psRPS11 (4); Protein biosynthesis > organelle machinery > plastidial ribosome > small ribosomal subunit proteome > component psRPS13 or mtRPS13 (2); Protein biosynthesis > organelle machinery > plastidial ribosome > small ribosomal subunit proteome > component psRPS14 (3); Protein biosynthesis > organelle machinery > plastidial ribosome > small ribosomal subunit proteome > component psRPS17 (1); Protein biosynthesis > organelle machinery > plastidial ribosome > small ribosomal subunit proteome > component psRPS18 (2); Protein biosynthesis > organelle machinery > plastidial ribosome > small ribosomal subunit proteome > component psRPS2 (6); Protein biosynthesis > organelle machinery > plastidial ribosome > small ribosomal subunit proteome > component psRPS20 (1); Protein biosynthesis > organelle machinery > plastidial ribosome > small ribosomal subunit proteome > component psRPS21 or mtRPS21 (2); Protein biosynthesis > organelle machinery > plastidial ribosome > small ribosomal subunit proteome > component psPSRP3 (2); Protein biosynthesis > organelle machinery > plastidial ribosome > small ribosomal subunit proteome > component psPSRP4 (1); Protein biosynthesis > organelle machinery > plastidial ribosome > small ribosomal subunit proteome > component psRPS3 (1); Protein biosynthesis > organelle machinery > plastidial ribosome > small ribosomal subunit proteome > component psRPS4 (5); Protein biosynthesis > organelle machinery > plastidial ribosome > small ribosomal subunit proteome > component psRPS5 (1); Protein biosynthesis > organelle machinery > plastidial ribosome > small ribosomal subunit proteome > component psRPS6 (1); Protein biosynthesis > organelle machinery > plastidial ribosome > small ribosomal subunit proteome > component psRPS8 (2); Protein biosynthesis > organelle machinery > plastidial ribosome > small ribosomal subunit proteome > component psRPS9 (1)
